MapMan bin: RNA biosynthesis > RNA polymerase II-dependent transcription > transcription co-activation > TFIId complex > TATA-box-binding component
Species: Acer truncatum
Database: MapMan bin assignment (PLAZA 5.0)
Identifier: 15.3.4.2.1
Parent bin: RNA biosynthesis > RNA polymerase II-dependent transcription > transcription co-activation > TFIId complex

Genes assigned to this bin (2):
- Atru.chr11.919
- Atru.chr2.1343
